Organism: Mesorhizobium metallidurans STM 2683. Proteins placed by automatic annotation (unreviewed entries).

Sub-pathway: thiamine phosphate from 4-amino-2-methyl-5-diphosphomethylpyrimidine and 4-methyl-5-(2-phosphoethyl)-thiazole
Step 1 of 1: thiamine phosphate synthase (EC 2.5.1.3). Genes: thiE (MESS2_1670042, M5ENU8)
  2-[(2R,5Z)-2-carboxy-4-methylthiazol-5(2H)-ylidene]ethyl phosphate + 4-amino-2-methyl-5-(diphosphooxymethyl)pyrimidine + 2 H(+) = thiamine phosphate + CO2 + diphosphate [RHEA:47844]
  2-(2-carboxy-4-methylthiazol-5-yl)ethyl phosphate + 4-amino-2-methyl-5-(diphosphooxymethyl)pyrimidine + 2 H(+) = thiamine phosphate + CO2 + diphosphate [RHEA:47848]
  4-methyl-5-(2-phosphooxyethyl)-thiazole + 4-amino-2-methyl-5-(diphosphooxymethyl)pyrimidine + H(+) = thiamine phosphate + diphosphate [RHEA:22328]

Not placed at a step:
Member: D-amino-acid oxidase (EC 1.4.3.3). Genes: thiO (MESS2_1670039, M5ENS1)
  a D-alpha-amino acid + O2 + H2O = a 2-oxocarboxylate + H2O2 + NH4(+) [RHEA:21816]
Member: phosphomethylpyrimidine synthase (EC 4.1.99.17). Genes: thiC (MESS2_1670038, M5EM34)
  5-amino-1-(5-phospho-beta-D-ribosyl)imidazole + S-adenosyl-L-methionine = 4-amino-2-methyl-5-(phosphooxymethyl)pyrimidine + CO + 5'-deoxyadenosine + formate + L-methionine + 3 H(+) [RHEA:24840]
Member: thiazole synthase (EC 2.8.1.10). Genes: thiG (MESS2_1670041, M5ENA7)
  [ThiS sulfur-carrier protein]-C-terminal-Gly-aminoethanethioate + 2-iminoacetate + 1-deoxy-D-xylulose 5-phosphate = [ThiS sulfur-carrier protein]-C-terminal Gly-Gly + 2-[(2R,5Z)-2-carboxy-4-methylthiazol-5(2H)-ylidene]ethyl phosphate + 2 H2O + H(+) [RHEA:26297]
Other members. Genes: MESS2_1670043 (M5EM37)

Pathway: thiamine diphosphate biosynthesis (cofactor biosynthesis) in Mesorhizobium metallidurans STM 2683.
